Oxnad1
Organism: Mus musculus (translated from human by orthology)
Identifier: Q8VE38
Protein name: Oxidoreductase NAD-binding domain-containing protein 1

Regulation collected from pathway and interaction resources:
- Myc (Myc proto-oncogene protein) activates Oxnad1 [SPIKE; PMID 17093053]
- Creb1 (Cyclic AMP-responsive element-binding protein 1) induces transcription of Oxnad1 [IntAct; PMID 24315104]
- Foxp3 (Forkhead box protein P3) regulates transcription of Oxnad1 [HTRIdb; PMID 20554955]
- Ncor1 induces transcription of Oxnad1 [IntAct; PMID 24315104]